L-arginine biosynthesis in Calyptomena viridis

Class: Amino-acid biosynthesis. Proteins placed by automatic annotation (unreviewed entries).

Sub-pathway: L-arginine from L-ornithine and carbamoyl phosphate
Step 2 of 3: argininosuccinate synthase (EC 6.3.4.5). Genes: Ass1 (CALVIR_R01514, A0A851CPE3)
  L-citrulline + L-aspartate + ATP = 2-(N(omega)-L-arginino)succinate + AMP + diphosphate + H(+) [RHEA:10932]
